Organism: Davidia involucrata
Source: MapMan bin assignment (PLAZA 5.0)

Genes assigned to this bin (1):
- Dinv39664

MapMan bin: Protein biosynthesis > translation initiation > Pre-Initiation Complex (PIC) module > eIF3 mRNA-to-PIC binding complex > component eIF3e
Identifier: 17.4.1.3.5
Parent bin: Protein biosynthesis > translation initiation > Pre-Initiation Complex (PIC) module > eIF3 mRNA-to-PIC binding complex
